HNRNPUL1
Organism: Homo sapiens

Predicted complexes listed under this subunit:
WDR44, HNRNPUL1 [hu.MAP, hu.MAP2]